Organism: Homo sapiens
Evidence: text mining, prediction, high-throughput screens or automatic expansion of pathway diagrams; not curated as such by hand

Text-mined or predicted regulation:
1. Transcription factors without a cited paper, each regulates transcription of [this gene product]: ATF3, CTCF, EP300, ESRRA, FOSL2, HNF4A, HNF4G, JUND, NR3C1, PPARGC1A, RAD21, SIN3A, SREBF1, TCF12, ZNF274 [ENCODE-proximal]; FOXP1, GATA3 [PAZAR, DoRothEA confidence D]

Intercellular roles and location: intracellular

Target: NOP9
Identifier: Q86U38
Protein name: Nucleolar protein 9